Carbohydrate-active enzymes of one genome, by CAZy family (locus or protein name [GenBank protein]).
Glycoside Hydrolases (GH) in 9 proteins; GlycosylTransferases (GT) in 53 proteins; Carbohydrate Esterases (CE) in 4 proteins; Carbohydrate-Binding Modules (CBM) in 6 proteins

GH3 (1): K5L04_02615 [QZL01011.1]
GH5 (1): K5L04_03235 [QZL01115.1]
GH13 (1): K5L04_08285 [QZK99705.1]
GH23 (1): K5L04_06060 [QZL01644.1]
GH23+CBM50+CBM50+CBM50+CBM50 (1): K5L04_09975 [QZL00022.1]
GH25 (1): K5L04_12350 [QZL00459.1]
GH73 (1): K5L04_05485 [QZL01536.1]
GH73+CBM50 (1): K5L04_12530 [QZL00495.1]
GH171 (1): K5L04_11515 [QZL00308.1]
GT2 (25): K5L04_08905 [QZK99820.1]; K5L04_08715 [QZK99782.1]; K5L04_12220 [QZL00436.1]; K5L04_12110 [QZL00414.1]; K5L04_05305 [QZL01501.1]; K5L04_03220 [QZL01112.1]; K5L04_05150 [QZL01472.1]; K5L04_04175 [QZL01287.1]; K5L04_03020 [QZL01075.1]; K5L04_11220 [QZL00252.1]; K5L04_05310 [QZL01502.1]; K5L04_12235 [QZL00439.1]; K5L04_00145 [QZL00556.1]; K5L04_11625 [QZL00324.1]; K5L04_11620 [QZL00323.1]; K5L04_04215 [QZL01295.1]; K5L04_12285 [QZL00449.1]; K5L04_12250 [QZL00442.1]; K5L04_10190 [QZL00064.1]; K5L04_12240 [QZL00440.1]; K5L04_01690 [QZL00835.1]; K5L04_12290 [QZL00450.1]; K5L04_03775 [QZL01222.1]; K5L04_04165 [QZL01285.1]; K5L04_04195 [QZL01291.1]
GT4 (10): K5L04_04160 [QZL01284.1]; K5L04_04200 [QZL01292.1]; K5L04_12310 [QZL00454.1]; K5L04_02635 (BshA) [QZL01015.1]; K5L04_12305 [QZL00453.1]; K5L04_12230 [QZL00438.1]; K5L04_05975 [QZL01628.1]; K5L04_05320 [QZL01504.1]; K5L04_12135 [QZL00419.1]; K5L04_12280 [QZL00448.1]
GT5 (1): K5L04_09165 (fragment) [QZK99866.1]
GT9 (1): K5L04_10225 [QZL01791.1]
GT19 (1): K5L04_11000 (LpxB) [QZL00210.1]
GT28 (1): K5L04_06285 (MurG) [QZL01686.1]
GT30 (1): K5L04_07845 [QZK99621.1]
GT51 (4): K5L04_11335 (PbpC) [QZL00273.1]; K5L04_10905 (MtgA) [QZL00195.1]; K5L04_09945 [QZL00017.1]; K5L04_09210 [QZK99875.1]
GT119 (2): K5L04_10520 (RodA) [QZL00125.1]; K5L04_06290 [QZL01687.1]
GTnc (7): K5L04_07995 [QZK99649.1]; K5L04_05325 [QZL01505.1]; K5L04_04990 [QZL01441.1]; K5L04_03240 [QZL01116.1]; K5L04_00750 [QZL00668.1]; K5L04_02520 (fragment) [QZL01739.1]; K5L04_12215 [QZL00435.1]
CE4 (2): K5L04_08440 [QZK99734.1]; K5L04_11190 [QZL00246.1]
CE11 (1): K5L04_03395 [QZL01147.1]
CE14 (1): K5L04_02050 (Bshb1) [QZL00901.1]
CBM50 (1): K5L04_11740 (LysM) [QZL00344.1]
CBM50+CBM50 (1): K5L04_12465 [QZL00482.1]
CBM50+CBM50+CBM50 (1): K5L04_05440 [QZL01527.1]
CBM50+CBM50+CBM50+CBM50 (1): K5L04_05445 [QZL01528.1]

Together, these records describe Flavobacterium psychrophilum CHN38.